Organism: Lotus japonicus
Source: MapMan bin assignment (MapMan store resource 543)

Lytic vacuole receptor (5):
lotjagi1g1v0457300, lotjagi2g1v0460100, lotjagi3g1v0050900, lotjagi5g1v0322500, lotjagi6g1v0245600

Storage vacuole receptor (1):
lotjagi5g1v0280800

Regulatory (3):
lotjagi5g1v0017200, lotjagi4g1v0448800, lotjagi1g1v0314400

Co-chaperone (1):
lotjagi4g1v0264300

MapMan bin: Vesicle trafficking > anterograde trafficking > vacuolar protein sorting
Identifier: 22.1.4
Parent bin: Vesicle trafficking > anterograde trafficking
Child terms with annotated genes: Vesicle trafficking > anterograde trafficking > vacuolar protein sorting > lytic vacuole sorting receptor (VSR) (5); Vesicle trafficking > anterograde trafficking > vacuolar protein sorting > storage vacuole sorting receptor (RMR) (1); Vesicle trafficking > anterograde trafficking > vacuolar protein sorting > regulatory protein (COV1) (3); Vesicle trafficking > anterograde trafficking > vacuolar protein sorting > co-chaperone (GRV2) (1)
